UDP-alpha-D-xylose biosynthesis in Solidesulfovibrio fructosivorans JJ]

Class: Nucleotide-sugar biosynthesis. Proteins placed by automatic annotation (unreviewed entries).

Other members. Genes: DesfrDRAFT_2342 (E1JXJ3)
